Thiamine diphosphate biosynthesis in Erysipelothrix larvae

Class: Cofactor biosynthesis. Proteins placed by automatic annotation (unreviewed entries).

Member: tRNA uracil 4-sulfurtransferase (EC 2.8.1.4). Genes: thiI (AOC36_05815, A0A120JTP4)
  [ThiI sulfur-carrier protein]-S-sulfanyl-L-cysteine + a uridine in tRNA + 2 reduced [2Fe-2S]-[ferredoxin] + ATP + H(+) = [ThiI sulfur-carrier protein]-L-cysteine + a 4-thiouridine in tRNA + 2 oxidized [2Fe-2S]-[ferredoxin] + AMP + diphosphate [RHEA:24176]
  [ThiS sulfur-carrier protein]-C-terminal Gly-Gly-AMP + S-sulfanyl-L-cysteinyl-[cysteine desulfurase] + AH2 = [ThiS sulfur-carrier protein]-C-terminal-Gly-aminoethanethioate + L-cysteinyl-[cysteine desulfurase] + A + AMP + 2 H(+) [RHEA:43340]
